A KEGG organism pathway
Organism: Scleropages formosus (Asian bonytongue) (Eukaryotes > Animals > Fishes > other Teleostei)
The steps and any description are KEGG's general ones. This genome's genes are matched to them by orthology.

[Reaction sequence 1]
1. [Protein]-L-serine => (Xyl)1 (Ser)1. UDP-D-xylose + [Protein]-L-serine <=> UDP + G00154 (R05925, EC 2.4.2.26). Catalysed by protein xylosyltransferase: xylt1 (108926485).
2. (Xyl)1 (Ser)1 => (Gal)1 (Xyl)1 (Ser)1. UDP-D-galactose + G00154 <=> UDP + G00155 (R05926, EC 2.4.1.133). Catalysed by xylosylprotein 4-beta-galactosyltransferase: b4galt7 (108923004).
3. (Gal)1 (Xyl)1 (Ser)1 => (Gal)2 (Xyl)1 (Ser)1. UDP-D-galactose + G00155 <=> UDP + G00156 (R05927, EC 2.4.1.134). Catalysed by galactosylxylosylprotein 3-beta-galactosyltransferase: b3galt6 (108938192).
4. (Gal)2 (Xyl)1 (Ser)1 => (Gal)2 (GlcA)1 (Xyl)1 (Ser)1. UDP-D-glucuronate + G00156 <=> UDP + G00157 (R05928, EC 2.4.1.135). Catalysed by galactosylgalactosylxylosylprotein 3-beta-glucuronosyltransferase 3: b3gat3 (108925220).

[Reaction sequence 2]
1. (Gal)2 (GlcA)1 (Xyl)1 (Ser)1 => (Gal)2 (GlcA)1 (GlcNAc)1 (Xyl)1 (Ser)1. UDP-N-acetyl-D-glucosamine + G00157 <=> UDP + G00162 (R05930, EC 2.4.1.223). Catalysed by alpha-1,4-N-acetylglucosaminyltransferase EXTL2: extl2 (108935058); alpha-1,4-N-acetylglucosaminyltransferase EXTL3: extl3 (108924136).
2. (Gal)2 (GlcA)1 (GlcNAc)1 (Xyl)1 (Ser)1 => (Gal)2 (GlcA)2 (GlcNAc)1 (Xyl)1 (Ser)1. UDP-D-glucuronate + G00162 <=> UDP + G00163 (R05935, EC 2.4.1.225). Catalysed by glucuronyl/N-acetylglucosaminyl transferase EXT2: ext2 (108934682).
3. (Gal)2 (GlcA)2 (GlcNAc)1 (Xyl)1 (Ser)1 => (Gal)2 (GlcA)2 (GlcNAc)2 (Xyl)1 (Ser)1. UDP-N-acetyl-D-glucosamine + G00163 <=> UDP + G00164 (R05936, EC 2.4.1.224). Catalysed by alpha-1,4-N-acetylglucosaminyltransferase EXTL3: extl3.

[Further reactions]
  G00164 + UDP-D-glucuronate <=> G00165 + UDP (R10138, EC 2.4.1.225). Catalysed by glucuronyl/N-acetylglucosaminyl transferase EXT2: ext2.
  G00165 + UDP-N-acetyl-D-glucosamine <=> G13062 + UDP (R10139, EC 2.4.1.224). Catalysed by glucuronyl/N-acetylglucosaminyl transferase EXT2: ext2.

[Other genes on the map]
  hs3st1 (108924148): heparan sulfate glucosamine 3-O-sulfotransferase 1 [K01024; EC 2.8.2.23]
  hs3st1l2 (108940372): heparan sulfate glucosamine 3-O-sulfotransferase 1-like [K01024; EC 2.8.2.23]
  glceb (108934585): heparosan-N-sulfate-glucuronate 5-epimerase [K01793; EC 5.1.3.17]
  hs2st1a (108921747): heparan sulfate 2-O-sulfotransferase HS2ST1 [K02513; EC 2.8.2.-]
  108934410: heparan sulfate N-deacetylase/N-sulfotransferase NDST1 [K02576; EC 3.5.1.-, 2.8.2.8]
  ndst1a (108936853): heparan sulfate N-deacetylase/N-sulfotransferase NDST1 [K02576; EC 3.5.1.-, 2.8.2.8]
  ndst2a (108918091): heparan sulfate N-deacetylase/N-sulfotransferase NDST2 [K02577; EC 3.5.1.-, 2.8.2.8]
  108934866: heparan sulfate N-deacetylase/N-sulfotransferase NDST2 [K02577; EC 3.5.1.-, 2.8.2.8]
  ndst3 (108924329): heparan sulfate N-deacetylase/N-sulfotransferase NDST4 [K02579; EC 3.5.1.-, 2.8.2.8]
  hs3st2 (108923900): [heparan sulfate]-glucosamine 3-sulfotransferase 2 [K07808; EC 2.8.2.29]
  hs6st2 (108922956): heparan sulfate 6-O-sulfotransferase HS6ST2 [K08102; EC 2.8.2.-]
  hs3st5 (108929368): [heparan sulfate]-glucosamine 3-sulfotransferase 5 [K08104; EC 2.8.2.23]

This pathway is Glycosaminoglycan biosynthesis - heparan sulfate / heparin - Scleropages formosus (Asian bonytongue).
KEGG pathway sfm00534
Class: Metabolism > Glycan biosynthesis and metabolism

[Modules complete in this genome]
  Glycosaminoglycan biosynthesis, linkage tetrasaccharide (M00057)
  Glycosaminoglycan biosynthesis, heparan sulfate backbone (M00059)
